Riboflavin biosynthesis in Pedobacter rhizosphaerae

Class: Cofactor biosynthesis. Proteins placed by automatic annotation (unreviewed entries).

Sub-pathway: 2-hydroxy-3-oxobutyl phosphate from D-ribulose 5-phosphate
Step 1 of 1: 3,4-dihydroxy-2-butanone-4-phosphate synthase (EC 4.1.99.12); GTP cyclohydrolase II (EC 3.5.4.25). Genes: ribBA (SAMN04488023_14136, A0A1H9VEE2)
  D-ribulose 5-phosphate = (2S)-2-hydroxy-3-oxobutyl phosphate + formate + H(+) [RHEA:18457]
  GTP + 4 H2O = 2,5-diamino-6-hydroxy-4-(5-phosphoribosylamino)-pyrimidine + formate + 2 phosphate + 3 H(+) [RHEA:23704]

Sub-pathway: 5-amino-6-(D-ribitylamino)uracil from GTP
Step 2 of 4: diaminohydroxyphosphoribosylaminopyrimidine deaminase (EC 3.5.4.26); 5-amino-6-(5-phosphoribosylamino)uracil reductase (EC 1.1.1.193). Genes: SAMN04488023_11621 (A0A1H9RYW9)
  2,5-diamino-6-hydroxy-4-(5-phosphoribosylamino)-pyrimidine + H2O + H(+) = 5-amino-6-(5-phospho-D-ribosylamino)uracil + NH4(+) [RHEA:21868]
  5-amino-6-(5-phospho-D-ribitylamino)uracil + NADP(+) = 5-amino-6-(5-phospho-D-ribosylamino)uracil + NADPH + H(+) [RHEA:17845]

Sub-pathway: riboflavin from 2-hydroxy-3-oxobutyl phosphate and 5-amino-6-(D-ribitylamino)uracil
Step 1 of 2: 6,7-dimethyl-8-ribityllumazine synthase (EC 2.5.1.78). Genes: ribH (SAMN04488023_1245, A0A1H9TNK8)
  (2S)-2-hydroxy-3-oxobutyl phosphate + 5-amino-6-(D-ribitylamino)uracil = 6,7-dimethyl-8-(1-D-ribityl)lumazine + phosphate + 2 H2O + H(+) [RHEA:26152]
